One subsystem of AGORA2 Bacteroides uniformis str 3978 T3 i, a genome-scale metabolic model of Bacteroides uniformis str 3978 T3 i, version 2.01: 9 reactions and 7 genes.

1. anthranilate synthase, EC 4.1.3.27
   chorismate + L-glutamine → anthranilate + L-glutamate + H+ + Pyruvate  (cytosol)
   Genes: M093_RS08400 and M093_RS08405

2. anthranilate phosphoribosyltransferase, EC 2.4.2.18
   anthranilate + 5-Phospho-alpha-D-ribose 1-diphosphate → Diphosphate + N-(5-Phospho-D-ribosyl)anthranilate  (cytosol)
   Genes: M093_RS08410

3. phosphoribosylanthranilate isomerase, EC 5.3.1.24
   N-(5-Phospho-D-ribosyl)anthranilate ⇌ 1-(2-Carboxyphenylamino)-1-deoxy-D-ribulose 5-phosphate  (cytosol)
   Genes: M093_RS08420

4. indole-3-glycerol-phosphate synthase, EC 4.1.1.48
   1-(2-Carboxyphenylamino)-1-deoxy-D-ribulose 5-phosphate + H+ → C-(3-Indolyl)-glycerol 3-phosphate + CO2 + H2O  (cytosol)
   Genes: M093_RS08415

5. tryptophan synthase (indoleglycerol phosphate), EC 4.2.1.20
   C-(3-Indolyl)-glycerol 3-phosphate + L-serine → Glyceraldehyde 3-phosphate + H2O + L-tryptophan  (cytosol)
   Genes: M093_RS08395 and M093_RS08425

6. (1S,2R)-1-C-(indol-3-yl)glycerol 3-phosphate, EC 4.2.1.20
   C-(3-Indolyl)-glycerol 3-phosphate ⇌ Glyceraldehyde 3-phosphate + Indole  (cytosol)
   Genes: M093_RS08395 and M093_RS08425

7. Tryptophanase (L-tryptophan), EC 4.1.99.1
   H2O + L-tryptophan ⇌ Indole + Ammonium + Pyruvate  (cytosol)

8. tryptophan synthase (indole), EC 4.2.1.122, 4.2.1.20
   Indole + L-serine → H2O + L-tryptophan  (cytosol)
   Genes: M093_RS08425 and M093_RS08395

9. anthranilate synthase 2, EC 4.1.3.27
   chorismate + Ammonium → anthranilate + H2O + H+ + Pyruvate  (cytosol)
   Genes: M093_RS08405 and M093_RS08400

Subsystem: Tryptophan metabolism